Organism: Oryza sativa ssp. japonica
Source: MapMan bin assignment (PLAZA 5.0)

Genes assigned to this bin (3):
- OsWD40-135
- LOC4349273 (uncharacterized LOC4349273)
- LOC4332480 (uncharacterized LOC4332480)

MapMan bin: Protein homeostasis > ubiquitin-proteasome system > ubiquitin-fold protein conjugation > Cullin-based ubiquitylation complexes > CUL4-DDB1 E3 ubiquitin ligase complexes > substrate adaptor activities > substrate adaptor (ABD1)
Identifier: 19.2.2.8.3.4.2
Parent bin: Protein homeostasis > ubiquitin-proteasome system > ubiquitin-fold protein conjugation > Cullin-based ubiquitylation complexes > CUL4-DDB1 E3 ubiquitin ligase complexes > substrate adaptor activities
